Organism: Pedobacter duraquae. Proteins placed by automatic annotation (unreviewed entries).

Sub-pathway: isopentenyl diphosphate from 1-deoxy-D-xylulose 5-phosphate
Step 1 of 6: 1-deoxy-D-xylulose-5-phosphate reductoisomerase (EC 1.1.1.267). Genes: dxr (CLV32_1961, A0A4R6IM00)
  2-C-methyl-D-erythritol 4-phosphate + NADP(+) = 1-deoxy-D-xylulose 5-phosphate + NADPH + H(+) [RHEA:13717]
Step 2 of 6: 2-C-methyl-D-erythritol 4-phosphate cytidylyltransferase (EC 2.7.7.60). Genes: ispD (CLV32_3664, A0A4R6IGP7)
  2-C-methyl-D-erythritol 4-phosphate + CTP + H(+) = 4-CDP-2-C-methyl-D-erythritol + diphosphate [RHEA:13429]
Step 3 of 6: 4-(cytidine 5'-diphospho)-2-C-methyl-D-erythritol kinase (EC 2.7.1.148). Genes: ispE (CLV32_1032, A0A4R6IQV8)
  4-CDP-2-C-methyl-D-erythritol + ATP = 4-CDP-2-C-methyl-D-erythritol 2-phosphate + ADP + H(+) [RHEA:18437]
Step 4 of 6: 2-C-methyl-D-erythritol 2,4-cyclodiphosphate synthase (EC 4.6.1.12). Genes: ispF (CLV32_3862, A0A4R6ICX3)
  4-CDP-2-C-methyl-D-erythritol 2-phosphate = 2-C-methyl-D-erythritol 2,4-cyclic diphosphate + CMP [RHEA:23864]
Step 5 of 6: (E)-4-hydroxy-3-methylbut-2-enyl-diphosphate synthase (flavodoxin) (EC 1.17.7.3); (E)-4-hydroxy-3-methylbut-2-enyl-diphosphate synthase (ferredoxin) (EC 1.17.7.1). Genes: ispG (CLV32_2222, A0A4R6IM71)
  (2E)-4-hydroxy-3-methylbut-2-enyl diphosphate + oxidized [flavodoxin] + H2O + 2 H(+) = 2-C-methyl-D-erythritol 2,4-cyclic diphosphate + reduced [flavodoxin] [RHEA:43604]
  (2E)-4-hydroxy-3-methylbut-2-enyl diphosphate + 2 oxidized [2Fe-2S]-[ferredoxin] + H2O = 2-C-methyl-D-erythritol 2,4-cyclic diphosphate + 2 reduced [2Fe-2S]-[ferredoxin] + H(+) [RHEA:26119]
Step 6 of 6: 4-hydroxy-3-methylbut-2-enyl diphosphate reductase (EC 1.17.7.4). Genes: ispH (CLV32_4361, A0A4R6IDQ3)
  dimethylallyl diphosphate + 2 oxidized [2Fe-2S]-[ferredoxin] + H2O = (2E)-4-hydroxy-3-methylbut-2-enyl diphosphate + 2 reduced [2Fe-2S]-[ferredoxin] + 2 H(+) [RHEA:24825]
  isopentenyl diphosphate + 2 oxidized [2Fe-2S]-[ferredoxin] + H2O = (2E)-4-hydroxy-3-methylbut-2-enyl diphosphate + 2 reduced [2Fe-2S]-[ferredoxin] + 2 H(+) [RHEA:24488]

Pathway: isopentenyl diphosphate biosynthesis via DXP pathway (isoprenoid biosynthesis) in Pedobacter duraquae.
